# A6JX00
Organism: Rattus norvegicus (translated from human by orthology)
Evidence: text mining, prediction, high-throughput screens or automatic expansion of pathway diagrams; not curated as such by hand
Identifier: A6JX00

Text-mined or predicted regulation:
1. Transcription factors without a cited paper, each regulates transcription of A6JX00: A0A8I5ZMQ8, Egr1, Esr1, Prdm14, Tfap2c [PAZAR, DoRothEA confidence D]